Mureine biosynthesis in Pyrococcus abyssi GE5 Orsay

Genome GCF_000195935.2 (Euryarchaeota); 1 of 11 orthologous groups present.

- Rfe, UDP-N-acetylmuramyl pentapeptide phosphotransferase/UDP-N-acetylglucosamine-1-phosphate transferase (COG0472; EC 2.7.8.13): PAB_RS08740 (WP_231845591.1, 294 aa)
Not found in this genome: MurA (COG0766), MurB (COG0812), MurC (COG0773), MurD (COG0771), MurE (COG0769), MurF (COG0770), MurG (COG0707), MurI (COG0796), DdlA (COG1181), Alr (COG0787)
